ascorbate glutathione cycle

Organism: Zea mays Tzi8
Source: MaizeGDB_E2P2_Tzi8 E2P2 pathway table (computationally predicted pathway/genome database)

Reactions in order:
1. dehydroascorbate + 2 glutathione => L-ascorbate + glutathione disulfide (EC 1.8.5.1; 1.8.5.1-RXN)
   enzyme: glutathione dehydrogenase (ascorbate), encoded by Zm00042ab096810, Zm00042ab099980, Zm00042ab123960, Zm00042ab162500, Zm00042ab168510, Zm00042ab170810, Zm00042ab230280, Zm00042ab278070, Zm00042ab292560, Zm00042ab297360, Zm00042ab353010, Zm00042ab372350, Zm00042ab372360, Zm00042ab429990, Zm00042ab430020
   follows step 4
2. 2 L-ascorbate + hydrogen peroxide + 2 H+ => 2 monodehydroascorbate radical + 2 H2O (EC 1.11.1.11; RXN-3521)
   no enzyme is linked to this step in the database
   follows step 3
3. H+ + 2 monodehydroascorbate radical + NADPH => 2 L-ascorbate + NADP+ + 2 H+ (EC 1.6.5; RXN-3522)
   no enzyme is linked to this step in the database
4. 2 monodehydroascorbate radical => L-ascorbate + dehydroascorbate + 2 H+ (RXN-3523; spontaneous)
   follows step 2

Genes (15): Zm00042ab096810, Zm00042ab099980, Zm00042ab123960, Zm00042ab162500, Zm00042ab168510, Zm00042ab170810, Zm00042ab230280, Zm00042ab278070, Zm00042ab292560, Zm00042ab297360, Zm00042ab353010, Zm00042ab372350, Zm00042ab372360, Zm00042ab429990, Zm00042ab430020

Identifier: PWY-2261
Synonyms: hydrogen peroxide detoxification
Pathway class: Reactive Oxygen Species Degradation
Evidence in the reference record: computational

Summary (from the reference record of this pathway):
Many metabolic processes, including respiration, photosynthetic electron transport and oxidation of glycolate in photorespiration, generate active oxygen species such as singleton oxygen and hydrogen peroxide. The toxic singleton oxygen and hydrogen peroxide can damage membrane lipids and certain enzymes and thus interrupt the cell function. The ascorbate-glutathione cycle scavenges hydrogen peroxide. In this cycle, ascorbate and glutathione are not consumed. They transfer reducing power from NADPH and reduce hydrogen peroxide to H2O. Hydrogen peroxide is reduced to H2O by ascorbate peroxidase using ascorbate, which generates monodehydroascorbate. Monodehydroascorbate is a radical. It can be reduced to ascorbate by monodehydroascorbate reductase. If not reduced rapidly, monodehydroascorbate is disproportionated into ascorbate and dehydroascorbate. Dehydroascorbate is reduced to ascorbate by dehydroascorbate reductase using reduced glutathione as the reducing agent. Oxidized glutathione is in-turn reduced by glutathione reductase using NADPH. The ascorbate-glutathione cycle presents in at least four different subcellular locations including the cytosol, chloroplast, mitochondrion and peroxisome. Studies of the Arabidopsis enzymes of the pathway show that the same set of enzymes, including ascorbate peroxidase, monodehydroascorbate reductase and glutathione reductase, are dual targeted to chloroplast and mitochondrion[PMID 12954611].
